L-arginine biosynthesis in Flavipsychrobacter stenotrophus

Class: Amino-acid biosynthesis. Proteins placed by automatic annotation (unreviewed entries).

Sub-pathway: carbamoyl phosphate from bicarbonate
Step 1 of 1: carbamoyl-phosphate synthase (glutamine-hydrolyzing) (EC 6.3.5.5). Genes: carA (CJD36_021025, A0A2S7SQ83)
  hydrogencarbonate + L-glutamine + 2 ATP + H2O = carbamoyl phosphate + L-glutamate + 2 ADP + phosphate + 2 H(+) [RHEA:18633]
  L-glutamine + H2O = L-glutamate + NH4(+) [RHEA:15889]
